MapMan bin: Protein modification > phosphorylation > TKL kinase superfamily > MLK kinase families
Species: Chondrus crispus
Database: MapMan bin assignment (Mercator4 X4, Ensembl Plants 39)
Identifier: 18.8.1.31
Parent bin: Protein modification > phosphorylation > TKL kinase superfamily
Child terms with annotated genes: Protein modification > phosphorylation > TKL kinase superfamily > MLK kinase families > MLK-PP2C kinase (1)

Protein modification > phosphorylation > TKL kinase superfamily > MLK kinase families > MLK-PP2C kinase (1):
CHC_T00008508001
